Clusters of the STRING functional association network
Organism: Xanthomonas translucens pv. undulosa

Mixed, incl. Membrane assembly, and Lipopolysaccharide biosynthesis: AKK66121.1, AKK66434.1, apaH, apaG, rsmA, pdxA, surA, lptD, AKK66609.1, AKK66610.1, dsbB, lpxH, AKK66753.1, AKK66754.1, AKK67010.1, lptE, AKK67324.1, pcnB, bamE, lpxK, kdsB, AKK67680.1, AKK67685.1, bamB, mobA, AKK67689.1, orn, AKK67927.1, kdsA, AKK68090.1, AKK68091.1, rnt, bamA, lpxD, fabZ, lpxA, lpxB, AKK68354.1, AKK68356.1, AKK68357.1, AKK68358.1, lptC, lptA, lptB, bamD, AKK68664.1, AKK68756.1, lpxL, AKK68810.1, AKK68811.1, cca, lpxC, AKK68937.1, xerD, AKK68939.1, lptG, AKK68941.1, AKK69462.1
Mixed, incl. Membrane assembly, and Poly A polymerase head domain: AKK66121.1, apaH, apaG, rsmA, pdxA, surA, lptD, AKK66609.1, AKK66610.1, dsbB, AKK66753.1, AKK66754.1, AKK67010.1, lptE, AKK67324.1, pcnB, bamE, AKK67680.1, AKK67685.1, bamB, mobA, AKK67689.1, orn, AKK67927.1, AKK68090.1, AKK68091.1, rnt, bamA, bamD, AKK68664.1, AKK68810.1, AKK68811.1, cca, AKK68937.1, xerD, AKK68939.1, AKK69462.1
Mixed, incl. Gram-negative-bacterium-type cell outer membrane assembly, and Poly A polymerase head domain: AKK66121.1, apaH, apaG, rsmA, pdxA, surA, lptD, AKK66609.1, AKK66610.1, dsbB, AKK67010.1, lptE, pcnB, orn, AKK68090.1, AKK68091.1, rnt, AKK68810.1, AKK68811.1, cca, AKK68937.1, xerD, AKK68939.1
Mixed, incl. Poly A polymerase head domain, and Cellular response to antibiotic: AKK66121.1, dsbB, AKK67010.1, pcnB, orn, AKK68090.1, AKK68091.1, rnt, AKK68810.1, AKK68811.1, cca, AKK68937.1, xerD, AKK68939.1
Mixed, incl. Poly A polymerase head domain, and Exonuclease, RNase T/DNA polymerase III: AKK66121.1, pcnB, orn, AKK68090.1, AKK68091.1, rnt, cca
Cellular response to antibiotic, and Thioredoxin-like fold: dsbB, AKK67010.1, AKK68810.1, AKK68811.1, AKK68937.1
Mixed, incl. Gram-negative-bacterium-type cell outer membrane assembly, and DNA synthesis involved in DNA repair: apaH, apaG, rsmA, pdxA, surA, lptD, lptE
Protein insertion into membrane, and Molybdenum cofactor biosynthesis: AKK67324.1, bamE, AKK67680.1, AKK67685.1, bamB, mobA, AKK67689.1, AKK67927.1, bamA, bamD, AKK68664.1, AKK69462.1
Protein insertion into membrane: AKK67324.1, bamE, AKK67927.1, bamA, bamD
Molybdenum cofactor biosynthesis, and Pyrrolo-quinoline quinone repeat: AKK67680.1, AKK67685.1, bamB, mobA, AKK67689.1
Lipopolysaccharide biosynthesis, and Lipopolysaccharide transport: AKK66434.1, lpxH, lpxK, kdsB, kdsA, lpxD, fabZ, lpxA, lpxB, AKK68357.1, AKK68358.1, lptC, lptA, lptB, AKK68756.1, lpxL, lpxC, lptG, AKK68941.1
Lipopolysaccharide biosynthesis: lpxH, lpxK, kdsB, kdsA, lpxD, fabZ, lpxA, lpxB, AKK68357.1, AKK68358.1, AKK68756.1, lpxC
Lipopolysaccharide biosynthesis, and SIS domain: lpxK, kdsB, kdsA, AKK68357.1, AKK68358.1, AKK68756.1
Lipid A biosynthesis: lpxH, lpxD, fabZ, lpxA, lpxB, lpxC
Lipopolysaccharide transport, and ATP-binding cassette (ABC) transporter complex: lptC, lptA, lptB, lptG, AKK68941.1
Phospholipid transport: AKK66082.1, AKK66083.1, AKK66084.1, mlaD, AKK66086.1, AKK66087.1, AKK68955.1, AKK68956.1, AKK68957.1, AKK68958.1
Phospholipid transport: AKK66083.1, AKK66084.1, mlaD, AKK66086.1, AKK66087.1
Citrate cycle (TCA cycle), and Valine, leucine and isoleucine biosynthesis: lldD, AKK66125.1, gltB, AKK66205.1, AKK66206.1, aceA, ilvD, AKK66396.1, aceK, poxB, gltA, mdh, AKK66711.1, AKK66746.1, AKK66806.1, prpB, prpC, acnD, AKK66810.1, prpF, AKK67060.1, AKK67485.1, AKK67530.1, AKK67531.1, sucA, aspA, AKK67572.1, sdhC, sdhD, AKK67615.1, AKK67616.1, lldD-2, AKK67910.1, acnA, AKK67982.1, AKK68104.1, AKK68531.1, sucD, sucC, ilvC, AKK68744.1, AKK68745.1, leuA, AKK68748.1, leuC, leuD, leuB, AKK68766.1, AKK68785.1, AKK68845.1, ppc, AKK68881.1, AKK69042.1, AKK69043.1, aceE, AKK69155.1, pdhA, AKK69244.1, AKK69246.1
Citrate cycle (TCA cycle), and Valine, leucine and isoleucine biosynthesis: lldD, AKK66125.1, gltB, ilvD, AKK66396.1, poxB, gltA, mdh, AKK66711.1, AKK66746.1, AKK66806.1, prpB, prpC, acnD, AKK66810.1, prpF, AKK67060.1, AKK67485.1, AKK67530.1, AKK67531.1, sucA, aspA, AKK67572.1, sdhC, sdhD, AKK67615.1, AKK67616.1, lldD-2, AKK67910.1, acnA, AKK67982.1, AKK68104.1, AKK68531.1, sucD, sucC, ilvC, AKK68744.1, AKK68745.1, leuA, AKK68748.1, leuC, leuD, leuB, AKK68766.1, AKK68785.1, AKK68881.1, AKK69042.1, AKK69043.1, aceE, AKK69155.1, pdhA, AKK69244.1, AKK69246.1
Citrate cycle (TCA cycle), and Glutamate metabolic process: AKK66125.1, gltB, AKK66396.1, gltA, mdh, AKK66711.1, AKK66746.1, AKK66806.1, prpB, prpC, acnD, AKK66810.1, prpF, AKK67485.1, AKK67530.1, AKK67531.1, sucA, aspA, AKK67572.1, sdhC, sdhD, AKK67615.1, AKK67616.1, AKK67910.1, acnA, AKK67982.1, AKK68104.1, sucD, sucC, AKK68766.1, AKK68785.1, AKK69042.1, AKK69043.1, aceE, AKK69155.1, pdhA, AKK69244.1, AKK69246.1
Citrate cycle (TCA cycle), and Glutamate synthase activity: AKK66125.1, gltB, AKK66396.1, gltA, mdh, AKK66711.1, AKK66746.1, AKK66806.1, AKK67485.1, AKK67530.1, AKK67531.1, sucA, aspA, AKK67572.1, sdhC, sdhD, AKK67615.1, AKK67616.1, AKK67910.1, acnA, AKK67982.1, AKK68104.1, sucD, sucC, AKK68766.1, AKK68785.1, AKK69042.1, AKK69043.1, aceE, AKK69155.1, pdhA, AKK69244.1, AKK69246.1
Citrate cycle (TCA cycle): gltA, mdh, AKK66806.1, AKK67485.1, AKK67530.1, AKK67531.1, sucA, aspA, sdhC, sdhD, AKK67615.1, AKK67616.1, AKK67910.1, acnA, sucD, sucC, AKK68766.1, AKK69042.1, AKK69043.1, aceE, AKK69155.1, pdhA, AKK69244.1, AKK69246.1
Citrate cycle (TCA cycle): gltA, mdh, AKK66806.1, AKK67485.1, aspA, sdhC, sdhD, AKK67615.1, AKK67616.1, AKK67910.1, acnA, sucD, sucC, AKK68766.1, AKK69155.1
Tricarboxylic acid cycle, and Malate metabolic process: gltA, mdh, AKK66806.1, AKK67485.1, aspA, AKK67910.1, acnA, AKK68766.1
Succinate dehydrogenase activity, and CoA-ligase: sdhC, sdhD, AKK67615.1, AKK67616.1, sucD, sucC
Lipoyl, and Oxidoreductase activity, acting on the aldehyde or oxo group of donors, disulfide as acceptor: AKK69042.1, AKK69043.1, aceE, pdhA, AKK69244.1, AKK69246.1
Mixed, incl. Glyoxylate bypass, and Fumarate metabolic process: AKK66396.1, AKK66746.1, AKK67572.1, AKK68104.1, AKK68785.1
Propionate catabolic process, and Aconitase, iron-sulfur domain: prpB, prpC, acnD, AKK66810.1, prpF
Valine, leucine and isoleucine biosynthesis, and Lactate oxidation: lldD, ilvD, poxB, AKK67060.1, lldD-2, AKK68531.1, ilvC, AKK68744.1, AKK68745.1, leuA, leuC, leuD, leuB, AKK68881.1
C5-Branched dibasic acid metabolism: ilvC, AKK68744.1, AKK68745.1, leuC, leuD, leuB
Mixed, incl. Glyoxylate cycle, and Oxo-acid-lyase activity: AKK66205.1, AKK66206.1, aceA, aceK, AKK68845.1, ppc
Mixed, incl. Valine, leucine and isoleucine degradation, and Biosynthesis of vancomycin group antibiotics: AKK66149.1, AKK66170.1, AKK66700.1, AKK66701.1, AKK67030.1, AKK67058.1, icmF, AKK67406.1, AKK67407.1, AKK67434.1, AKK67497.1, AKK67556.1, AKK67678.1, AKK67679.1, AKK67709.1, AKK67732.1, AKK67733.1, AKK67740.1, AKK67741.1, AKK67742.1, AKK67743.1, AKK67744.1, AKK68146.1, fadE, AKK68441.1, AKK68678.1, AKK68960.1, AKK68962.1, AKK68963.1, AKK68970.1, AKK68971.1, AKK69365.1, AKK69366.1, AKK69368.1, AKK69371.1
Valine, leucine and isoleucine degradation, and Biosynthesis of vancomycin group antibiotics: AKK66170.1, AKK67030.1, AKK67058.1, icmF, AKK67406.1, AKK67407.1, AKK67434.1, AKK67497.1, AKK67556.1, AKK67678.1, AKK67679.1, AKK67709.1, AKK67732.1, AKK67733.1, AKK67740.1, AKK67741.1, AKK67742.1, AKK67743.1, AKK67744.1, AKK68146.1, fadE, AKK68678.1, AKK68960.1, AKK68962.1, AKK68963.1, AKK68970.1, AKK68971.1, AKK69365.1, AKK69366.1, AKK69368.1
Valine, leucine and isoleucine degradation, and Acyl-CoA dehydrogenase-like, C-terminal: AKK66170.1, AKK67030.1, AKK67058.1, icmF, AKK67406.1, AKK67407.1, AKK67434.1, AKK67497.1, AKK67556.1, AKK67678.1, AKK67679.1, AKK67709.1, AKK67733.1, AKK68146.1, fadE, AKK68678.1, AKK68960.1, AKK68962.1, AKK68963.1, AKK68970.1, AKK68971.1, AKK69365.1, AKK69366.1, AKK69368.1
Valine, leucine and isoleucine degradation, and Acyl-CoA dehydrogenase-like, C-terminal: AKK66170.1, AKK67030.1, AKK67058.1, AKK67406.1, AKK67407.1, AKK67434.1, AKK67497.1, AKK67556.1, AKK67678.1, AKK67679.1, AKK68146.1, fadE, AKK68960.1, AKK68970.1, AKK68971.1, AKK69365.1, AKK69366.1, AKK69368.1
Ribosome: rpsU, AKK66573.1, rplY, tuf, rplK, rplA, rplJ, rplL, rpsL, rpsG, fusA, tuf-2, rpsJ, rplC, rplD, rplW, rplB, rpsS, rplV, rpsC, rplP, rpmC, rpsQ, rplN, rplX, rplE, rpsN, rpsH, rplF, rplR, rpsE, rpmD, rplO, rpsM, rpsK, rpsD, rplQ, tig, rpmF, rplU, rpmA, rpsT, rpsP, rplS, rpsO, infC, rpmI, rplT, rpmJ, rpsA, infA, rplI, rpsR, rpsF, rpsB, AKK68656.1, rpsI, rplM, rpmG, rpmB
Fatty acid degradation, and Electron transfer flavoprotein domain: AKK66170.1, AKK67030.1, AKK67058.1, AKK67434.1, AKK67497.1, AKK67556.1, AKK67678.1, AKK67679.1, AKK68146.1, fadE, AKK68960.1, AKK68970.1, AKK68971.1
Lipid oxidation: AKK67030.1, AKK67058.1, AKK67678.1, AKK67679.1, fadE
Leucine catabolic process, and Biotin carboxylase C-terminal domain: AKK67406.1, AKK67407.1, AKK69365.1, AKK69366.1, AKK69368.1
Biosynthesis of vancomycin group antibiotics: AKK67732.1, AKK67740.1, AKK67741.1, AKK67742.1, AKK67743.1, AKK67744.1
